Quinolate metabolism in Brachypodius melanocephalos

Class: Secondary metabolite metabolism. Proteins placed by automatic annotation (unreviewed entries).

Member: aminocarboxymuconate-semialdehyde decarboxylase (EC 4.1.1.45). Genes: Acmsd (BRAATR_R11553, A0A7K7MG42)
  (2Z,4Z)-2-amino-3-carboxymuconate 6-semialdehyde + H(+) = 2-aminomuconate 6-semialdehyde + CO2 [RHEA:16557]
